# Amino acid metabolism > biosynthesis > shikimate family > tryptophan > anthranilate synthase heterodimer

Organism: Actinidia chinensis
Source: MapMan bin assignment (PLAZA 5.0)

Amino acid metabolism > biosynthesis > shikimate family > tryptophan > anthranilate synthase heterodimer > subunit alpha (3):
Actinidia13927 Actinidia25156 Actinidia29690

Amino acid metabolism > biosynthesis > shikimate family > tryptophan > anthranilate synthase heterodimer > subunit beta (1):
Actinidia12430

Identifier: 4.1.5.3.1
Parent bin: Amino acid metabolism > biosynthesis > shikimate family > tryptophan
Child terms with annotated genes: Amino acid metabolism > biosynthesis > shikimate family > tryptophan > anthranilate synthase heterodimer > subunit alpha (3); Amino acid metabolism > biosynthesis > shikimate family > tryptophan > anthranilate synthase heterodimer > subunit beta (1)
